Membrane Metabolism in Porphyromonas bennonis DSM 23058 JCM 16335
Subsystem of EMBL GEMs Porphyromonas bennonis DSM 23058 JCM 16335, a genome-scale metabolic model of Porphyromonas bennonis DSM 23058 JCM 16335. It holds 9 reactions.
The model file names no subsystems; reactions are grouped by the subsystem or pathway that their identifiers have in BiGG, VMH, KEGG or MetaCyc, so a group may be only a fragment of its pathway.

1. FASm220
   3 H+ + (S)-Methylmalonyl-CoA + 2 NADPH + Arachidic acid -> CO2 + CoA + H2O + 2 NADP+ + Methyl behenic acid  (cytosol)

2. FASm240
   3 H+ + (S)-Methylmalonyl-CoA + 2 NADPH + Methyl behenic acid -> CO2 + CoA + H2O + 2 NADP+ + Dimethyl lignoceric acid  (cytosol)

3. FASm260
   3 H+ + (S)-Methylmalonyl-CoA + 2 NADPH + Dimethyl lignoceric acid -> CO2 + CoA + H2O + 2 NADP+ + Tri-methyl hexacosanoate  (cytosol)

4. FASm280
   3 H+ + (S)-Methylmalonyl-CoA + 2 NADPH + Tri-methyl hexacosanoate -> CO2 + CoA + H2O + 2 NADP+ + Tetra-methyl octacosanoate  (cytosol)

5. PDIMAS
   2 H+ + 2 Tetra-methyl octacosanoate + Phthiocerol A -> 2 H2O + Phthiocerol dimycocerosate A (Mtb)  (cytosol)

6. PREPTHS
   14 H+ + 2 Malonyl-CoA + 2 (S)-Methylmalonyl-CoA + 10 NADPH + Eicosanoyl-ACP (n-C20:0) -> 2 CO2 + 4 CoA + 5 H2O + 10 NADP+ + Phthiocerol precursor bound ACP  (cytosol)

7. PREPHACPH
   H2O + Phthiocerol precursor bound ACP -> Acyl carrier protein + H+ + Phthiocerol precursor  (cytosol)

8. PHTHDLS
   H+ + Phthiocerol precursor -> CO2 + Phthiodolone  (cytosol)

9. PHTHS
   S-Adenosyl-L-methionine + NADPH + Phthiodolone -> S-Adenosyl-L-homocysteine + NADP+ + Phthiocerol A  (cytosol)